Organism: Arachis ipaensis
Source: PlantRegMap
Method: promoter motif matches that lie in conserved elements or pass the FunTFBS conservation filter

Targets with a functional binding site (FunTFBS) (99):
Araip.T6WQQ Araip.2Z4SA Araip.A9NXP Araip.R7LB3 Araip.01AT6 Araip.H7Q6U Araip.XP7N7 Araip.3HN76 Araip.Q720A Araip.KZR84 Araip.C0Q51 Araip.44KL8 Araip.X1ZFJ Araip.D2ZAZ Araip.XN7XG Araip.GZK3F Araip.D8QB1 Araip.G9NPV Araip.MD5N8 Araip.Y87HN Araip.TU4HL Araip.6N3M4 Araip.C8GID Araip.FC8PN Araip.LQR2C
Araip.Q8ZS3 Araip.W9BBB Araip.5T5JE Araip.Q749D Araip.P3UEF Araip.F3NB4 Araip.SHE28 Araip.Q5GF1 Araip.YD78C Araip.RZ9GH Araip.7NP49 Araip.JQ179 Araip.L5QLD Araip.L70ZM Araip.8L8DB Araip.F9D3A Araip.PL90G Araip.S0PAC Araip.65H6H Araip.F8CZF Araip.A6M6K Araip.U0213 Araip.DS6LM Araip.8WT36 Araip.D5EUA
Araip.D5RW1 Araip.ZZ5S6 Araip.JZV3C Araip.K5E9Q Araip.J4RH5 Araip.AU2SU Araip.W5PUF Araip.64E4D Araip.S7SLR Araip.2I7WK Araip.K1GZG Araip.A9AJW Araip.37JVX Araip.T2RUM Araip.V9GNF Araip.2E143 Araip.A0AYC Araip.MFJ95 Araip.FZA03 Araip.H7QKA Araip.21H8I Araip.21D9H Araip.AG0F8 Araip.3JH87 Araip.AGI21
Araip.3N6MS Araip.CW7EC Araip.37YKC Araip.L6JRZ Araip.A4PK5 Araip.77JQZ Araip.6F7K8 Araip.I206P Araip.K4F82 Araip.B64YA Araip.I5YGD Araip.N9YTZ Araip.R8SCL Araip.V5VSU Araip.1022A Araip.0JY1B Araip.S652U Araip.67ZS3 Araip.U9Z5C Araip.PE2QK Araip.RT14Y Araip.V7508 Araip.X82QP Araip.XPK2V

Targets with a motif in a conserved element (1020):
Araip.0TX1W Araip.YW88N Araip.H8NH2 Araip.QC6BH Araip.K5AAA Araip.RU3FR Araip.HK1WH Araip.X9JG6 Araip.FG0DM Araip.X5FWF Araip.SXR6S Araip.G2FC5 Araip.UZ67R Araip.SVY14 Araip.KJX0A Araip.12YZL Araip.LY5JJ Araip.TQ2BR Araip.D6VSK Araip.ZGD6T Araip.G7W3J Araip.PF1MQ Araip.Z7THM Araip.S3EH1 Araip.0T8DC
Araip.08Q1S Araip.5HJ7H Araip.9J8TJ Araip.MGF6M Araip.6FE6S Araip.EQB9T Araip.AU9H9 Araip.28QZB Araip.8QE72 Araip.WJL14 Araip.F7BS5 Araip.360A5 Araip.X1WDR Araip.LBG1I Araip.I7QC8 Araip.7IA97 Araip.IKE70 Araip.CWJ8Y Araip.02H3W Araip.UEX6X Araip.A9H3K Araip.7W65T Araip.DW6NB Araip.AXK3N Araip.82DPQ
Araip.R02Z7 Araip.767RT Araip.J2JYZ Araip.LZU5Z Araip.HS5QL Araip.TH4WF Araip.EGG9T Araip.0CI34 Araip.FY1L9 Araip.18PWY Araip.UW84M Araip.YQN88 Araip.ZC43U Araip.YLB7W Araip.B9BXH Araip.P553U Araip.7N99V Araip.88RV1 Araip.RIA4E Araip.RNH2A Araip.75CSJ Araip.PQF79 Araip.TPS8Y Araip.GH0UH Araip.U8SW2
Araip.RNC6M Araip.E51LL Araip.WKG50 Araip.PE0QG Araip.7NH1K Araip.FW2CL Araip.AID58 Araip.V1FLU Araip.2CH00 Araip.LZX9U Araip.DL48V Araip.L5JBB Araip.J7KW7 Araip.Z8XHF Araip.KP6L7 Araip.Q8RZ8 Araip.3YS8U Araip.XU3BG Araip.RK0IR Araip.43FZ8 Araip.6UE4Z Araip.9H4CC Araip.0M1W7 Araip.W5PJ7 Araip.VU14U
Araip.7513V Araip.55ADM Araip.8RW51 Araip.ZM608 Araip.44XZH Araip.46QH3 Araip.960RF Araip.59YFT Araip.PE92M Araip.BHS09 Araip.QYH1X Araip.Y41GL Araip.SL0IV Araip.E0IYQ Araip.N4WPE Araip.RZ7V8 Araip.9WH2N Araip.0P39S Araip.1196H Araip.0CQ6T Araip.63JZ9 Araip.EW3AB Araip.XE5HE Araip.R5GIS Araip.64DU2
Araip.V3WGE Araip.D6Q60 Araip.9U0EZ Araip.HZ3IW Araip.7C9L6 Araip.XF870 Araip.Z5773 Araip.384UZ Araip.KHC1F Araip.IA0Z7 Araip.Y4NVI Araip.IA4XE Araip.5TX82 Araip.PD45N Araip.YAQ0L Araip.6Q5LU Araip.HI7F2 Araip.TY0LX Araip.6347S Araip.A1J22 Araip.XNS39 Araip.P0403 Araip.S903N Araip.3R87M Araip.X3DT3
Araip.UT0IP Araip.AL63T Araip.NKQ1H Araip.27EZ6 Araip.2AN1Y Araip.BP9MY Araip.QM7IV Araip.V50V7 Araip.K4VGI Araip.RMR3R Araip.85XCQ Araip.N4LT7 Araip.H7U4C Araip.0Y7SZ Araip.1U2N4 Araip.V7BYX Araip.4D2JT Araip.R8JV4 Araip.IZ69Y Araip.U4YSD Araip.K890U Araip.74B2T Araip.55MN4 Araip.YYL10 Araip.B5SV0
Araip.DY239 Araip.J3IP9 Araip.0W88B Araip.L12RT Araip.FD7VR Araip.K8MF5 Araip.TY0R4 Araip.QUZ4L Araip.0E25I Araip.FA6MH Araip.P3BCU Araip.2L2PE Araip.B14TB Araip.MY99A Araip.VC6AK Araip.09B71 Araip.JP7VM Araip.NP1GS Araip.GEG2J Araip.T7RFD Araip.Q55V4 Araip.Q874B Araip.Z642F Araip.JKW72 Araip.U4B4P
Araip.2LE64 Araip.JPR65 Araip.34S35 Araip.Y2HKR Araip.GB07R Araip.1HV1C Araip.UVF95 Araip.Q7NLU Araip.V8WFA Araip.FC5PA Araip.KH8KL Araip.7VT5Z Araip.87D88 Araip.J0PEZ Araip.N0NQI Araip.YZ8C7 Araip.CK179 Araip.MKK8M Araip.SXD22 Araip.U2YF8 Araip.RBM3P Araip.313YK Araip.BRP4U Araip.R1DKZ Araip.9353U
Araip.21JG8 Araip.UTZ8E Araip.0S6WP Araip.TN563 Araip.ZB5LG Araip.E3A5Q Araip.Q896X Araip.26T7E Araip.DI0YJ Araip.E0ZL3 Araip.G88LY Araip.3S1LU Araip.XAM8N Araip.TT17R Araip.N8I4R Araip.89XSA Araip.L4H9I Araip.LAZ1T Araip.C8Q7I Araip.I85MC Araip.2E941 Araip.RUB1C Araip.KHE52 Araip.CFK5T Araip.VU1G7
Araip.D8U3T Araip.0Z2N5 Araip.JP9IG Araip.37TH3 Araip.MJJ8M Araip.S698M Araip.6R3VE Araip.DEH65 Araip.K7HA1 Araip.U5J78 Araip.852K4 Araip.26B5V Araip.Q6V99 Araip.N2HP9 Araip.6I702 Araip.0WQ3I Araip.6R1JE Araip.B6K9P Araip.UA932 Araip.29FD2 Araip.T0P1U Araip.DN8BF Araip.DM145 Araip.F39TQ Araip.ZZ77A
Araip.Q81PN Araip.HJ4HS Araip.W625D Araip.2RR3J Araip.B8M0L Araip.NG8TV Araip.2A8ZS Araip.4UH18 Araip.58CF8 Araip.41G2G Araip.4XG15 Araip.Z5AWA Araip.LC5US Araip.49M9V Araip.CAI3H Araip.UX456 Araip.F92P4 Araip.UN61H Araip.SU28H Araip.IJ0FX Araip.93JWP Araip.4K5WD Araip.5MH5W Araip.5P1A1 Araip.Z30L7
Araip.F5Q5T Araip.FB3GC Araip.BC9AA Araip.M3RCE Araip.ZMG0J Araip.1W9T2 Araip.9J5CP Araip.U82F4 Araip.FSR01 Araip.HL18M Araip.GS771 Araip.Z0JBJ Araip.Z9NMP Araip.L79BX Araip.J1I10 Araip.G4AXZ Araip.Q9XSC Araip.IP8F5 Araip.CFP2Q Araip.UP4JC Araip.7AY2C Araip.DI8HZ Araip.Y1811 Araip.ZKD8M Araip.DZ8CI
Araip.X2SJJ Araip.K7ZDH Araip.64F7L Araip.B6JY4 Araip.8EQ4V Araip.1G9E6 Araip.T7X22 Araip.A7YPK Araip.9EU63 Araip.LP6S7 Araip.GP17X Araip.72JTP Araip.57EWM Araip.PE5QA Araip.GJS6W Araip.YL8HA Araip.M80JR Araip.1FU44 Araip.E92TL Araip.H4PZ4 Araip.4E7WJ Araip.M2G3P Araip.V94JS Araip.FGS23 Araip.880AZ
Araip.W5IYZ Araip.PS48V Araip.9SE5V Araip.T3WCA Araip.M1FPE Araip.MEE2U Araip.M80H6 Araip.45HI9 Araip.J9KDQ Araip.Q85BZ Araip.I3PYA Araip.VH0NK Araip.18474 Araip.6K2ZY Araip.NV83U Araip.85ZYS Araip.9Y3NR Araip.JY779 Araip.BU32W Araip.SUR5V Araip.L85CE Araip.H0136 Araip.AZH1U Araip.95YZC Araip.CSZ5I
Araip.BB9CE Araip.45JEL Araip.91RV8 Araip.7QZ77 Araip.PV5UY Araip.MZL3F Araip.C2Y44 Araip.E29KU Araip.J1GQC Araip.03YVC Araip.VJB81 Araip.T9719 Araip.T7VUE Araip.T4ETY Araip.RW39D Araip.IG4I1 Araip.E1EX9 Araip.QL2Q5 Araip.J2JKQ Araip.MD7UD Araip.N5EVR Araip.K8FDC Araip.UI6SG Araip.FH16V Araip.433N9
Araip.Z7CRI Araip.HD5TK Araip.V4EB8 Araip.9J3XI Araip.MT85H Araip.A9YXZ Araip.45TAK Araip.8Y9NU Araip.U2S9Q Araip.RVY7E Araip.UTF6M Araip.DC4BQ Araip.MW2PE Araip.04FT4 Araip.8AA3H Araip.A7PL1 Araip.72N6Y Araip.ZC0IV Araip.CS4YJ Araip.Y8JCL Araip.LI7GM Araip.YA73R Araip.85BT6 Araip.TE4QF Araip.62AFJ
Araip.DQG2N Araip.16H3K Araip.46JA3 Araip.ZYX20 Araip.AU62L Araip.U5NBJ Araip.BQZ78 Araip.HTB58 Araip.ZWF74 Araip.M16D8 Araip.94H7R Araip.6905E Araip.75B8T Araip.5MC2N Araip.U8DJM Araip.7GP6Y Araip.RT3P8 Araip.FX3RX Araip.8YU29 Araip.CM89P Araip.AJ31E Araip.8T4WW Araip.G4SZ0 Araip.2P7BE Araip.N8YQR
Araip.Q9675 Araip.YLS1F Araip.75D6G Araip.LQZ6P Araip.G5FLL Araip.H63QD Araip.9SP7M Araip.R952N Araip.F9VNM Araip.UV5AF Araip.A6A3K Araip.XWH99 Araip.QY1I3 Araip.X0LGK Araip.GIL07 Araip.V3CT2 Araip.UC4WI Araip.ZR7N4 Araip.H6INL Araip.63ILH Araip.T5D2B Araip.TW7PL Araip.4SP6L Araip.A9PQ0 Araip.W6ZVI
Araip.E490N Araip.SE5UK Araip.RRM92 Araip.VB4DZ Araip.IGG5L Araip.91DYU Araip.MIQ0Q Araip.0U07W Araip.FWI8K Araip.ASZ2S Araip.7P6U6 Araip.B86JP Araip.UK2VD Araip.XI1TL Araip.5DJ4L Araip.KHL6Q Araip.JLZ8T Araip.4747R Araip.1626V Araip.82RL7 Araip.SKG82 Araip.EFJ61 Araip.J4IZA Araip.H6F7C Araip.H1AXV
Araip.3B71G Araip.E13W5 Araip.HF8ER Araip.CBT0Y Araip.MU135 Araip.Z7NW6 Araip.5Z2JS Araip.KI0JS Araip.6NT76 Araip.LGC2Q Araip.P2PYR Araip.GU37A Araip.JG1MS Araip.SD3NU Araip.E5STG Araip.LI1DI Araip.3V93V Araip.8ER40 Araip.H1F7B Araip.JLE70 Araip.K6IJ2 Araip.EJU9L Araip.ZS4TJ Araip.69J63 Araip.J0R9C
Araip.U4Z8Q Araip.HBQ1U Araip.81XFD Araip.44J8X Araip.54D8D Araip.GRD30 Araip.738PA Araip.H8LGQ Araip.B0ECC Araip.KD0LL Araip.S8H7F Araip.PDS2Q Araip.J3WHP Araip.RB7C2 Araip.DXN47 Araip.2DW26 Araip.I46QR Araip.AI4WW Araip.WAT4X Araip.KW46U Araip.UK3NI Araip.J3RM3 Araip.Y1DIL Araip.FNA76 Araip.Z6IWN
Araip.B77NK Araip.G9Z4L Araip.0A91K Araip.XGP93 Araip.9WV22 Araip.YBJ1A Araip.Q8N00 Araip.5YM5M Araip.AW9H3 Araip.HC9B9 Araip.P2E78 Araip.L0UD1 Araip.L8J5G Araip.GGM4B Araip.J64GZ Araip.AC9PH Araip.XP3B6 Araip.SK1X8 Araip.V0Z7U Araip.JIJ0Q Araip.F8I62 Araip.10BTM Araip.T38YK Araip.E377S Araip.01KW3
Araip.TPJ9B Araip.EU4W3 Araip.04K1E Araip.SHF6J Araip.9F58D Araip.Y086L Araip.K1DJ5 Araip.FD8C4 Araip.MMA9E Araip.C69Q2 Araip.K6DIV Araip.XV8MW Araip.Z8MC4 Araip.R5W4R Araip.741WX Araip.0HI1A Araip.9N7LH Araip.XR05Z Araip.UKG53 Araip.S5ADV Araip.HYG6U Araip.DAZ2J Araip.83ZMU Araip.Y18CH Araip.AV277
Araip.IT9LR Araip.0U3NX Araip.JZ063 Araip.8D6ZA Araip.S4Q5Q Araip.27I5U Araip.Y99XU Araip.10R90 Araip.1N91A Araip.A5Z2M Araip.GS4GH Araip.YCD9D Araip.A6F54 Araip.M8GNY Araip.NNI43 Araip.Q09LN Araip.9V28V Araip.I4FRD Araip.V3PYV Araip.N0TEM Araip.NDM7B Araip.V6V8W Araip.C552R Araip.37QBR Araip.4TG4W
Araip.PWK81 Araip.IX12K Araip.QE9ZU Araip.1Z7ZW Araip.JQ81V Araip.21S3V Araip.11A9H Araip.GR4Q0 Araip.HRR7W Araip.LA6QT Araip.X6HEP Araip.B4TBS Araip.FIV2R Araip.X2KK1 Araip.JEN04 Araip.3V6WV Araip.0SL9L Araip.M09MV Araip.87M6M Araip.UZJ2F Araip.X0E8P Araip.UNI94 Araip.83BUE Araip.4RI8H Araip.8Y85E
Araip.ANL75 Araip.WYY1R Araip.PU2X3 Araip.14358 Araip.7YZ85 Araip.X3SGB Araip.JBD0U Araip.LB7SL Araip.C4K21 Araip.TF81A Araip.EB7GH Araip.G9776 Araip.3MN07 Araip.Q5JGE Araip.93FH8 Araip.0Q8IW Araip.LMV71 Araip.2D8LN Araip.36I6E Araip.024P3 Araip.0A24V Araip.172DZ Araip.TU273 Araip.4KS5C Araip.647BE
Araip.P2YH6 Araip.ZYU8B Araip.K4K8V Araip.EZA2N Araip.A5QSA Araip.XFS1N Araip.5X9ZC Araip.QX6M6 Araip.B3XHJ Araip.3LR0U Araip.6K2AJ Araip.IBY2K Araip.HVG2P Araip.XD6TC Araip.FZ4LB Araip.UNK6B Araip.3P9UQ Araip.9AX2L Araip.X3VWY Araip.B9WZY Araip.H8W0A Araip.11G56 Araip.NC8WJ Araip.B4571 Araip.4LZ1A
Araip.JQ2XS Araip.RA8ZY Araip.L7NBZ Araip.XF945 Araip.5TV82 Araip.7827F Araip.DY0VU Araip.3KU1V Araip.LTD41 Araip.AIM8D Araip.FHM8U Araip.SS0WT Araip.0RS31 Araip.U2V4A Araip.6811R Araip.CL35K Araip.8D2WZ Araip.L7YUN Araip.X36BM Araip.1G88E Araip.9D5ER Araip.WVH6X Araip.PG7W4 Araip.37ILQ Araip.A753G
Araip.GA7W6 Araip.0C3W7 Araip.28600 Araip.CZ98B Araip.38LZ0 Araip.MS6UX Araip.P2WD5 Araip.NJY93 Araip.1K5GM Araip.KV06V Araip.DDX3A Araip.YRR5P Araip.1Q1XN Araip.5J7TE Araip.YX6N8 Araip.RMF9N Araip.SUJ0Y Araip.R6PR2 Araip.SM2A7 Araip.JY5I9 Araip.F4EQ7 Araip.227GZ Araip.V27GP Araip.XB42S Araip.1MS7W
Araip.MTL36 Araip.J10WW Araip.P78H4 Araip.G60A6 Araip.RA8N4 Araip.E9KJC Araip.YH2MG Araip.P89J0 Araip.X0LRL Araip.0914S Araip.9DN84 Araip.UK84R Araip.0WD88 Araip.53C4X Araip.BG7KI Araip.NP68U Araip.415RS Araip.A515G Araip.IEJ60 Araip.M0N7G Araip.LVU2P Araip.5JH12 Araip.562HR Araip.Q6AU7 Araip.KXH1R
Araip.HXU0A Araip.B8RZP Araip.DW1CY Araip.X55GB Araip.21SG0 Araip.H1VBH Araip.2C9XR Araip.E6JWW Araip.L51M1 Araip.QF0UL Araip.3PM87 Araip.1A2N7 Araip.HEW13 Araip.Y6QH4 Araip.Y6FTL Araip.8CB5H Araip.A2PFN Araip.DU9N2 Araip.JEA3Z Araip.II40B Araip.5YZ6X Araip.N3XRJ Araip.Y5YXN Araip.EDA3Y Araip.Z9A08
Araip.78QGT Araip.26T6F Araip.DX0TJ Araip.RJL38 Araip.2B884 Araip.H1H9P Araip.C95X7 Araip.VZ64L Araip.X8EK5 Araip.G1K2Q Araip.CSV1L Araip.BC99A Araip.T0G3V Araip.ZQB6E Araip.VLF9V Araip.XPE0S Araip.FC5EL Araip.43EJB Araip.HXP6T Araip.DE8MF Araip.A0QGV Araip.QG2H7 Araip.Y1F9N Araip.2X0Q3 Araip.M15X7
Araip.L2IUK Araip.N9N0A Araip.NZ5TE Araip.2JL1R Araip.KLB2H Araip.RRZ3Z Araip.W40T4 Araip.34D6V Araip.ZGK4D Araip.RE7WG Araip.A6IKG Araip.CA1E1 Araip.L5G41 Araip.V5VAM Araip.JWL7L Araip.V4WLJ Araip.I4EZJ Araip.0618W Araip.P3GYJ Araip.5LE78 Araip.7M6R1 Araip.FJE3M Araip.ST3FG Araip.UZ0KD Araip.ZH461
Araip.A5TFY Araip.1JZ0D Araip.A3P53 Araip.5MY7H Araip.E2TZ6 Araip.UT77N Araip.X840B Araip.Q8L4F Araip.JFK7U Araip.R8A8Y Araip.VZ2KM Araip.Q38L7 Araip.LY4YJ Araip.RYB1C Araip.W2ENF Araip.VZF8R Araip.53GZ7 Araip.F1U8Y Araip.LVV0R Araip.7Q4NL Araip.KX9AL Araip.95Z6M Araip.GD3XI Araip.R42JV Araip.E8KHR
Araip.W7WHZ Araip.W0U7G Araip.N8HHR Araip.RSA74 Araip.GN24H Araip.1MT39 Araip.D1B6K Araip.RN11M Araip.CRX3T Araip.CNS24 Araip.NK3C5 Araip.7E4DK Araip.9ER14 Araip.LZ0B0 Araip.SR2FY Araip.S31IS Araip.2JP78 Araip.AXD2M Araip.XW90E Araip.LR9VJ Araip.5L0K7 Araip.DTX37 Araip.YBY9J Araip.82XGB Araip.A28TV
Araip.WQD0Q Araip.1P41Z Araip.YE7FD Araip.URC8W Araip.F039Q Araip.HH1X5 Araip.1875T Araip.4908S Araip.6T797 Araip.K0ECG Araip.C26XV Araip.W3TWU Araip.59D2H Araip.SVX3P Araip.SH9B1 Araip.GGN5E Araip.FZQ92 Araip.XSA7K Araip.3NR4N Araip.P6XMU Araip.FL5IN Araip.ZF8SH Araip.S31HP Araip.4PT6K Araip.FQ5VY
Araip.5U3LQ Araip.KXD50 Araip.2V2JU Araip.DE4JR Araip.X1LN9 Araip.B1QY2 Araip.59ZNY Araip.CS8U0 Araip.L6DF6 Araip.CT12L Araip.2U2B9 Araip.09U9X Araip.9I83M Araip.DJ3AR Araip.PE9PU Araip.02LQ0 Araip.NA2UP Araip.M3GRQ Araip.NG0MG Araip.XU6JM Araip.B2FAH Araip.YU4RI Araip.NK59D Araip.38HH3 Araip.L1Q1P
Araip.GMJ7H Araip.0IB5B Araip.DJ263 Araip.64P0C Araip.I5GFF Araip.S34R7 Araip.8L58D Araip.U7MDV Araip.P95A6 Araip.TB7SW Araip.N0VUF Araip.X7U4U Araip.C57SI Araip.V7HEJ Araip.Y28R2 Araip.S75SQ Araip.56MFZ Araip.RFA35 Araip.I1815 Araip.ZJU71 Araip.CA286 Araip.5W5BP Araip.WZ2Y5 Araip.I3NKD Araip.MY16C
Araip.I6CDI Araip.58E9R Araip.4Y8RE Araip.65E1M Araip.2QG75 Araip.H1W3S Araip.UBX9E Araip.PA54D Araip.X7Z10 Araip.25WTQ Araip.0UB4L Araip.4F3WA Araip.6L19K Araip.KC42J Araip.348XC Araip.81Q5V Araip.L5CJ5 Araip.83KXX Araip.YVM5W Araip.9K299 Araip.47TXA Araip.D84AH Araip.3R88A Araip.9SX61 Araip.U5T65
Araip.7Z91J Araip.71TMI Araip.2QM99 Araip.TWR85 Araip.7J8JT Araip.6FG7P Araip.VR8AV Araip.WGV8L Araip.CDX9M Araip.26HJE Araip.U1PCD Araip.8SK6T Araip.3VP76 Araip.4YN76 Araip.KBJ2H Araip.5HK6K Araip.SJI2G Araip.QG6DX Araip.XN4A2 Araip.E8531

Regulon: Araip.SV2MR targets
